Organism: Pseudoalteromonas espejiana. Proteins placed by automatic annotation (unreviewed entries).

Member: glycine hydroxymethyltransferase (EC 2.1.2.1). Genes: glyA (PES01_26600, A0A510XXN9)
  (6R)-5,10-methylene-5,6,7,8-tetrahydrofolate + glycine + H2O = (6S)-5,6,7,8-tetrahydrofolate + L-serine [RHEA:15481]
Member: methylenetetrahydrofolate dehydrogenase (NADP(+)) (EC 1.5.1.5); methenyltetrahydrofolate cyclohydrolase (EC 3.5.4.9). Genes: folD (PES01_36380, A0A510Y0Q4)
  (6R)-5,10-methylene-5,6,7,8-tetrahydrofolate + NADP(+) = (6R)-5,10-methenyltetrahydrofolate + NADPH [RHEA:22812]
  (6R)-5,10-methenyltetrahydrofolate + H2O = (6R)-10-formyltetrahydrofolate + H(+) [RHEA:23700]

Pathway: tetrahydrofolate interconversion (one-carbon metabolism) in Pseudoalteromonas espejiana.
